Organism: Heyndrickxia sporothermodurans. Proteins placed by automatic annotation (unreviewed entries).

Sub-pathway: N(2)-acetyl-L-ornithine from L-glutamate
Step 1 of 4: amino-acid N-acetyltransferase (EC 2.3.1.1); glutamate N-acetyltransferase (EC 2.3.1.35). Genes: argJ (B4102_1148, A0A150KN50)
  L-glutamate + acetyl-CoA = N-acetyl-L-glutamate + CoA + H(+) [RHEA:24292]
  N(2)-acetyl-L-ornithine + L-glutamate = N-acetyl-L-glutamate + L-ornithine [RHEA:15349]
Step 2 of 4: acetylglutamate kinase (EC 2.7.2.8). Genes: argB (B4102_1149, A0A150KNZ9)
  N-acetyl-L-glutamate + ATP = N-acetyl-L-glutamyl 5-phosphate + ADP [RHEA:14629]
Step 3 of 4: N-acetyl-gamma-glutamyl-phosphate reductase (EC 1.2.1.38). Genes: argC (B4102_1147, A0A150KQK9)
  N-acetyl-L-glutamate 5-semialdehyde + phosphate + NADP(+) = N-acetyl-L-glutamyl 5-phosphate + NADPH + H(+) [RHEA:21588]
Step 4 of 4: acetylornithine transaminase (EC 2.6.1.11). Genes: argD (B4102_1150, A0A150KNG8)
  N(2)-acetyl-L-ornithine + 2-oxoglutarate = N-acetyl-L-glutamate 5-semialdehyde + L-glutamate [RHEA:18049]

Sub-pathway: carbamoyl phosphate from bicarbonate
Step 1 of 1: carbamoyl-phosphate synthase (glutamine-hydrolyzing) (EC 6.3.5.5). Genes: carA (B4102_1151, A0A150KPJ8), carA (B4102_1259, A0A150L785)
  hydrogencarbonate + L-glutamine + 2 ATP + H2O = carbamoyl phosphate + L-glutamate + 2 ADP + phosphate + 2 H(+) [RHEA:18633]
  L-glutamine + H2O = L-glutamate + NH4(+) [RHEA:15889]
Step 1 of 1: carbamoyl-phosphate synthase (glutamine-hydrolyzing) (EC 6.3.5.5); carbamoyl-phosphate synthase (ammonia) (EC 6.3.4.16). Genes: carB (B4102_1152, A0A150KN43), carB (B4102_1260, A0A150L7A9)
  hydrogencarbonate + L-glutamine + 2 ATP + H2O = carbamoyl phosphate + L-glutamate + 2 ADP + phosphate + 2 H(+) [RHEA:18633]
  hydrogencarbonate + NH4(+) + 2 ATP = carbamoyl phosphate + 2 ADP + phosphate + 2 H(+) [RHEA:18029]

Sub-pathway: L-arginine from L-ornithine and carbamoyl phosphate
Step 2 of 3: argininosuccinate synthase (EC 6.3.4.5). Genes: argG (B4102_1154, A0A150KP64)
  L-citrulline + L-aspartate + ATP = 2-(N(omega)-L-arginino)succinate + AMP + diphosphate + H(+) [RHEA:10932]
Step 3 of 3: argininosuccinate lyase (EC 4.3.2.1). Genes: argH (B4102_1155, A0A150KNM6), argH (B4102_2415, A0A150LE23)
  2-(N(omega)-L-arginino)succinate = fumarate + L-arginine [RHEA:24020]

Not placed at a step:
Other members. Genes: argR (B4102_1386, A0A150KLT3)

Pathway: L-arginine biosynthesis (amino-acid biosynthesis) in Heyndrickxia sporothermodurans.
